Gut microbiome atlas model msp_0969: Fructose and mannose metabolism
Organism: Olsenella provencensis (metagenomic species pangenome msp_0969)
9 reactions.
The model file names no subsystems; reactions are grouped by the subsystem or pathway that their identifiers have in BiGG, VMH, KEGG or MetaCyc, so a group may be only a fragment of its pathway.

1. alpha-D-Glucose:NADP+ 1-oxidoreductase, EC 1.1.1.21
   NADPH + D-Glucose + H+ => NADP + Sorbitol  (cytosol)

2. L-Fuculose-1-phosphate lactaldehyde-lyase, EC 4.1.2.17
   L-Fuculose1-phosphate <=> Glycerone-phosphate + L-Lactaldehyde  (cytosol)

3. rxn02313, EC 1.1.1.-
   NADPH + H+ + L-Sorbose 1P => NADP + Sorbitol 6-phosphate  (cytosol)

4. Protein-N(pai)-phosphohistidine:sugar N(pai)-phosphotransferase, EC 2.7.1.69
   H+ + D-Mannose + Protein N-pros-phosphohistidine => D-mannose-6-phosphate + Protein histidine  (cytosol)

5. D-Mannose 6-phosphate 1,6-phosphomutase, EC 5.4.2.8
   D-mannose-6-phosphate <=> D-Mannose1-phosphate  (cytosol)

6. Protein-N(pai)-phosphohistidine:sugar N(pai)-phosphotransferase, EC 2.7.1.69
   H+ + D-Mannitol + Protein N-pros-phosphohistidine => D-mannitol-1-phosphate + Protein histidine  (cytosol)

7. Protein-N(pai)-phosphohistidine:sugar N(pai)-phosphotransferase, EC 2.7.1.69
   H+ + D-Fructose + Protein N-pros-phosphohistidine => D-fructose-1-phosphate + Protein histidine  (cytosol)

8. ATP:D-fructose-1-phosphate 6-phosphotransferase, EC 2.7.1.56
   ATP + D-fructose-1-phosphate => ADP + D-fructose-1,6-bisphosphate  (cytosol)

9. D-Fructose 1-phosphate D-glyceraldehyde-3-phosphate-lyase, EC 4.1.2.13
   D-fructose-1-phosphate => Glycerone-phosphate + D-Glyceraldehyde  (cytosol)